7-cyano-7-deazaguanine biosynthesis in Bacillus smithii 7_3_47FAA

Class: Purine metabolism. Proteins placed by automatic annotation (unreviewed entries).

Member: 6-carboxytetrahydropterin synthase (EC 4.1.2.50). Genes: HMPREF1015_02675 (G9QLM0)
  7,8-dihydroneopterin 3'-triphosphate + H2O = 6-carboxy-5,6,7,8-tetrahydropterin + triphosphate + acetaldehyde + 2 H(+) [RHEA:27966]
Member: 7-carboxy-7-deazaguanine synthase (EC 4.3.99.3). Genes: queE (HMPREF1015_02676, G9QLM1)
  6-carboxy-5,6,7,8-tetrahydropterin + H(+) = 7-carboxy-7-carbaguanine + NH4(+) [RHEA:27974]
Member: 7-cyano-7-deazaguanine synthase (EC 6.3.4.20). Genes: queC (HMPREF1015_02674, G9QLL9)
  7-carboxy-7-carbaguanine + NH4(+) + 2 ATP = 7-cyano-7-carbaguanine + 2 AMP + 2 diphosphate + 2 H(+) [RHEA:27982]
